Organism: Tessaracoccus flavescens SST-39T, genome GCF_001998865.1 (Actinomycetota); 10 of 21 orthologous groups of one pathway present.

- TufA, Translation elongation factor EF-Tu, a GTPase (COG0050): BW733_RS03225 (WP_077347858.1, 399 aa)
- Pth, Peptidyl-tRNA hydrolase (COG0193; EC 3.1.1.29): BW733_RS11700 (WP_077350677.1, 194 aa)
  an N-acyl-L-alpha-aminoacyl-tRNA + H2O = an N-acyl-L-amino acid + a tRNA + H(+)
- PrfA, Protein chain release factor RF1 (COG0216): BW733_RS15645 (WP_077353074.1, 355 aa)
- Efp, Translation elongation factor P (EF-P)/translation initiation factor 5A (eIF-5A) (COG0231): BW733_RS16245 (WP_077352153.1, 188 aa)
- Tsf, Translation elongation factor EF-Ts (COG0264): BW733_RS01550 (WP_077347274.1, 269 aa)
- InfC, Translation initiation factor IF-3 (COG0290): BW733_RS14660 (WP_077351632.1, 246 aa)
- InfA, Translation initiation factor IF-1 (COG0361): BW733_RS02840 (WP_068749455.1, 73 aa)
- FusA, Translation elongation factor EF-G, a GTPase (COG0480): BW733_RS02715 (WP_077347681.1, 693 aa), BW733_RS03230 (WP_077352668.1, 681 aa)
- InfB, Translation initiation factor IF-2, a GTPase (COG0532): BW733_RS01410 (WP_077347230.1, 943 aa)
- PrfB, Protein chain release factor PrfB (COG1186): BW733_RS00100 (WP_077346812.1, 370 aa), BW733_RS12240 (WP_077350836.1, 147 aa)
Not found in this genome: SUI1 (COG0023), SUI2 (COG1093), GCD2 (COG1184), eRF1 (COG1503), GCD7 (COG1601), TIF6 (COG1976), EFB1 (COG2092), SelB (COG3276), PrfC (COG4108), TEF1 (COG5256), GCD11 (COG5257)

Pathway or system: Translation factors.
